# Sulfur metabolism - Acanthamoeba castellanii
KEGG pathway acan00920
Organism: Acanthamoeba castellanii (Eukaryotes > Protists > Amoebozoa > Acanthamoeba)
The steps and any description are KEGG's general ones. This genome's genes are matched to them by orthology.
Class: Metabolism > Energy metabolism

Reactions
Sulfate <=> Adenylyl sulfate. ATP + Sulfate <=> Diphosphate + Adenylyl sulfate (R00529, EC 2.7.7.4). Catalysed by sulfate adenylyltransferase: ACA1_383580.
Adenylyl sulfate => 3'-Phosphoadenylyl sulfate. ATP + Adenylyl sulfate <=> ADP + 3'-Phosphoadenylyl sulfate (R00509, EC 2.7.1.25). Catalysed by adenylylsulfate kinase: ACA1_361160.
Sulfite <=> Hydrogen sulfide. Hydrogen sulfide + 3 NADP+ + 3 H2O <=> Sulfite + 3 NADPH + 3 H+ (R00858, EC 1.8.1.2). Catalysed by sulfite reductase (NADPH) flavoprotein alpha-component: ACA1_309620.
O-Acetyl-L-serine + Hydrogen sulfide => L-Cysteine. O-Acetyl-L-serine + Hydrogen sulfide <=> L-Cysteine + Acetate (R00897, EC 2.5.1.47). Catalysed by cysteine synthase: ACA1_074410, ACA1_183070.
3'-Phosphoadenylyl sulfate => Adenylyl sulfate. 3'-Phosphoadenylyl sulfate + H2O <=> Adenylyl sulfate + Orthophosphate (R00508, EC 3.1.3.7). Catalysed by 3'(2'), 5'-bisphosphate nucleotidase / inositol polyphosphate 1-phosphatase: ACA1_328760.
Thiosulfate => Sulfite. Thiosulfate + Cyanide ion <=> Sulfite + Thiocyanate (R01931, EC 2.8.1.1). Catalysed by thiosulfate/3-mercaptopyruvate sulfurtransferase: ACA1_234110, ACA1_264440.
